A KEGG organism pathway
Organism: Alkalibacterium sp. f15 (Prokaryotes > Bacteria > Bacilli > Alkalibacterium)
Genes are placed on KEGG's reference pathway by orthology. The organism may not use every step.
Only part of this genome's gene assignments is listed here.

Reaction sequence 1 (genes listed for only part of it)
Step 1: Glycine + Lipoylprotein => [Protein]-S8-aminomethyldihydrolipoyllysine + CO2. Reaction R03425.
Step 2: [Protein]-S8-aminomethyldihydrolipoyllysine + Tetrahydrofolate <=> Dihydrolipoylprotein + 5,10-Methylenetetrahydrofolate + Ammonia (R04125, EC 2.1.2.10). Catalysed by glycine cleavage system T protein (aminomethyltransferase): gcvT (ACO1PF_09590).
Step 3: Dihydrolipoylprotein => Lipoylprotein. Dihydrolipoylprotein + NAD+ <=> Lipoylprotein + NADH + H+ (R03815, EC 1.8.1.4). Catalysed by dihydrolipoyl dehydrogenase: lpdA (ACO1PF_01440), lpdA (ACO1PF_08880).
Step 4: From the substrate of step 2: Glycine + Tetrahydrofolate => Ammonia + 5,10-Methylenetetrahydrofolate. Glycine + Tetrahydrofolate + NAD+ <=> 5,10-Methylenetetrahydrofolate + Ammonia + CO2 + NADH + H+ (R01221, EC 1.4.1.27). Catalysed by dihydrolipoyl dehydrogenase: lpdA; glycine cleavage system T protein (aminomethyltransferase): gcvT; glycine cleavage system H protein: gcvH (ACO1PF_09595).

Further reactions
Glycine <=> L-Serine. 5,10-Methylenetetrahydrofolate + Glycine + H2O <=> Tetrahydrofolate + L-Serine (R00945, EC 2.1.2.1). Catalysed by glycine hydroxymethyltransferase: glyA (ACO1PF_04995).
L-Serine => L-Tryptophan. L-Serine + Indoleglycerol phosphate <=> L-Tryptophan + D-Glyceraldehyde 3-phosphate + H2O (R02722, EC 4.2.1.20). Catalysed by tryptophan synthase alpha chain: trpA (ACO1PF_07215).
2-Phospho-D-glycerate <=> 3-Phospho-D-glycerate (R01518, EC 5.4.2.12). Catalysed by 2,3-bisphosphoglycerate-independent phosphoglycerate mutase: gpmI (ACO1PF_08455).

The pathway described above: Glycine, serine and threonine metabolism - Alkalibacterium sp. f15
KEGG pathway alkf00260
Class: Metabolism > Amino acid metabolism
